EMBL GEMs Alkalibacterium gilvum DSM 25751: Nucleotides and nucleic acids
Organism: Alkalibacterium gilvum DSM 25751
10 reactions and 3 genes.
The model file names no subsystems; reactions are grouped by the subsystem or pathway that their identifiers have in BiGG, VMH, KEGG or MetaCyc, so a group may be only a fragment of its pathway.

- H2O + 3'-AMP → Adenosine + Phosphate in the cytosol. 3  nucleotidase  3  AMP (EC 3.1.3.6), encoded by WP_091634344.1.
- H2O + 3'-UMP → Phosphate + Uridine in the cytosol. 3  nucleotidase  3  UMP (EC 3.1.3.6), encoded by WP_091634344.1.
- H2O + 3'-cmp → Cytidine + Phosphate in the cytosol. 3  nucleotidase  3  cMP (EC 3.1.3.6), encoded by WP_091634344.1.
- H2O + 3'-GMP → Guanosine + Phosphate in the cytosol. 3  nucleotidase  guanosine 3  phosphate (EC 3.1.3.6), encoded by WP_091634344.1.
- ATP + Deoxycytidine → ADP + DCMP + H+ in the cytosol. Deoxycytidine kinase (EC 2.7.1.145, 2.7.1.213, 2.7.1.74), encoded by WP_091632804.1.
- GTP + Nicotinamide adenine dinucleotide → GDP + H+ + Nicotinamide adenine dinucleotide phosphate in the cytosol. NAD kinase  GTP (EC 2.7.1.23), encoded by WP_091634701.1.
- DATP + Nicotinamide adenine dinucleotide → DADP + H+ + Nicotinamide adenine dinucleotide phosphate in the cytosol. NAD kinase  dATP (EC 2.7.1.23), encoded by WP_091634701.1.
- DGTP + Nicotinamide adenine dinucleotide → DGDP + H+ + Nicotinamide adenine dinucleotide phosphate in the cytosol. NAD kinase  dGTP (EC 2.7.1.23), encoded by WP_091634701.1.
- DCTP + Nicotinamide adenine dinucleotide → DCDP + H+ + Nicotinamide adenine dinucleotide phosphate in the cytosol. NAD kinase  dCTP (EC 2.7.1.23), encoded by WP_091634701.1.
- DTTP + Nicotinamide adenine dinucleotide → DTDP + H+ + Nicotinamide adenine dinucleotide phosphate in the cytosol. NAD kinase  dTTP (EC 2.7.1.23), encoded by WP_091634701.1.